AMP biosynthesis via salvage pathway in Pseudomonas oryzae

Class: Purine metabolism. Proteins placed by automatic annotation (unreviewed entries).

Sub-pathway: AMP from ADP
Step 1 of 1: adenylate kinase (EC 2.7.4.3). Genes: adk (SAMN05216221_2127, A0A1H1TD21)
  AMP + ATP = 2 ADP [RHEA:12973]
